L-histidine biosynthesis in Thiohalomonas denitrificans

Class: Amino-acid biosynthesis. Proteins placed by automatic annotation (unreviewed entries).

Sub-pathway: L-histidine from 5-phospho-alpha-D-ribose 1-diphosphate
Step 1 of 9: ATP phosphoribosyltransferase (EC 2.4.2.17). Genes: hisG (SAMN03097708_00442, A0A1G5PM72)
  1-(5-phospho-beta-D-ribosyl)-ATP + diphosphate = 5-phospho-alpha-D-ribose 1-diphosphate + ATP [RHEA:18473]
Step 2 of 9: phosphoribosyl-ATP diphosphatase (EC 3.6.1.31). Genes: hisE (SAMN03097708_02062, A0A1G5QH01)
  1-(5-phospho-beta-D-ribosyl)-ATP + H2O = 1-(5-phospho-beta-D-ribosyl)-5'-AMP + diphosphate + H(+) [RHEA:22828]
Step 3 of 9: phosphoribosyl-AMP cyclohydrolase (EC 3.5.4.19); phosphoribosyl-ATP diphosphatase (EC 3.6.1.31). Genes: hisI (SAMN03097708_02061, A0A1G5QGU4)
  1-(5-phospho-beta-D-ribosyl)-5'-AMP + H2O = 1-(5-phospho-beta-D-ribosyl)-5-[(5-phospho-beta-D-ribosylamino)methylideneamino]imidazole-4-carboxamide [RHEA:20049]
  1-(5-phospho-beta-D-ribosyl)-ATP + H2O = 1-(5-phospho-beta-D-ribosyl)-5'-AMP + diphosphate + H(+) [RHEA:22828]
Step 4 of 9: 1-(5-phosphoribosyl)-5-[(5-phosphoribosylamino)methylideneamino]imidazole-4-carboxamide isomerase (EC 5.3.1.16). Genes: hisA (SAMN03097708_02059, A0A1G5QGX9)
  1-(5-phospho-beta-D-ribosyl)-5-[(5-phospho-beta-D-ribosylamino)methylideneamino]imidazole-4-carboxamide = 5-[(5-phospho-1-deoxy-D-ribulos-1-ylimino)methylamino]-1-(5-phospho-beta-D-ribosyl)imidazole-4-carboxamide [RHEA:15469]
Step 5 of 9: imidazole glycerol-phosphate synthase (EC 4.3.2.10). Genes: hisF (SAMN03097708_02060, A0A1G5QGT8)
  5-[(5-phospho-1-deoxy-D-ribulos-1-ylimino)methylamino]-1-(5-phospho-beta-D-ribosyl)imidazole-4-carboxamide + L-glutamine = D-erythro-1-(imidazol-4-yl)glycerol 3-phosphate + 5-amino-1-(5-phospho-beta-D-ribosyl)imidazole-4-carboxamide + L-glutamate + H(+) [RHEA:24793]
Step 5 of 9: imidazole glycerol-phosphate synthase (EC 4.3.2.10); glutaminase (EC 3.5.1.2). Genes: hisH (SAMN03097708_02058, A0A1G5QGS8)
  5-[(5-phospho-1-deoxy-D-ribulos-1-ylimino)methylamino]-1-(5-phospho-beta-D-ribosyl)imidazole-4-carboxamide + L-glutamine = D-erythro-1-(imidazol-4-yl)glycerol 3-phosphate + 5-amino-1-(5-phospho-beta-D-ribosyl)imidazole-4-carboxamide + L-glutamate + H(+) [RHEA:24793]
  L-glutamine + H2O = L-glutamate + NH4(+) [RHEA:15889]
Step 6 of 9: imidazoleglycerol-phosphate dehydratase (EC 4.2.1.19). Genes: hisB (SAMN03097708_02057, A0A1G5QGX0)
  D-erythro-1-(imidazol-4-yl)glycerol 3-phosphate = 3-(imidazol-4-yl)-2-oxopropyl phosphate + H2O [RHEA:11040]
Step 7 of 9: histidinol-phosphate transaminase (EC 2.6.1.9). Genes: hisC (SAMN03097708_00092, A0A1G5PIC3), hisC (SAMN03097708_00440, A0A1G5PM58)
  L-histidinol phosphate + 2-oxoglutarate = 3-(imidazol-4-yl)-2-oxopropyl phosphate + L-glutamate [RHEA:23744]
Step 9 of 9: histidinol dehydrogenase (EC 1.1.1.23). Genes: hisD (SAMN03097708_00441, A0A1G5PMD8)
  L-histidinol + 2 NAD(+) + H2O = L-histidine + 2 NADH + 3 H(+) [RHEA:20641]

Not placed at a step:
Other members. Genes: hisZ (SAMN03097708_00268, A0A1G5PJW8)
